A KEGG organism pathway
Organism: Oceanimonas pelagia (Prokaryotes > Bacteria > other Gammaproteobacteria > Oceanimonas)
Genes are placed on KEGG's reference pathway by orthology. The organism may not use every step.

## Reaction sequence 1 (genes listed for only part of it)
(1) Sulfur-carrier protein => Adenylyl-[sulfur-carrier protein]. Sulfur-carrier protein + ATP <=> Adenylyl-[sulfur-carrier protein] + Diphosphate (R07459, EC 2.7.7.73). Catalysed by sulfur carrier protein ThiS adenylyltransferase: moeB (PU634_15340).
(2) Adenylyl-[sulfur-carrier protein] => Thiocarboxy-[sulfur-carrier protein]. [Enzyme]-S-sulfanylcysteine + Adenylyl-[sulfur-carrier protein] + Reduced acceptor <=> AMP + Thiocarboxy-[sulfur-carrier protein] + [Enzyme]-cysteine + Acceptor (R07461, EC 2.8.1.4). Catalysed by tRNA uracil 4-sulfurtransferase: thiI (PU634_11650).
(3) New starting compound: L-Tyrosine => Iminoglycine. L-Tyrosine + S-Adenosyl-L-methionine + Reduced acceptor <=> Iminoglycine + 4-Cresol + 5'-Deoxyadenosine + L-Methionine + Acceptor (R10246, EC 4.1.99.19). Catalysed by 2-iminoacetate synthase: thiH (PU634_15325).
(4) 1-Deoxy-D-xylulose 5-phosphate + Iminoglycine + Thiocarboxy-[sulfur-carrier protein] => 2-[(2R,5Z)-2-Carboxy-4-methylthiazol-5(2H)-ylidene]ethyl phosphate. 1-Deoxy-D-xylulose 5-phosphate + Iminoglycine + Thiocarboxy-[sulfur-carrier protein] <=> 2-[(2R,5Z)-2-Carboxy-4-methylthiazol-5(2H)-ylidene]ethyl phosphate + Sulfur-carrier protein + 2 H2O (R10247, EC 2.8.1.10). Catalysed by thiazole synthase: PU634_15330.
(5) 2-[(2R,5Z)-2-Carboxy-4-methylthiazol-5(2H)-ylidene]ethyl phosphate => 2-(2-Carboxy-4-methylthiazol-5-yl)ethyl phosphate. Reaction R09977. No gene is listed for this step.
(6) New starting compound: Aminoimidazole ribotide => 4-Amino-2-methyl-5-(phosphooxymethyl)pyrimidine. Aminoimidazole ribotide + S-Adenosyl-L-methionine <=> 4-Amino-2-methyl-5-(phosphooxymethyl)pyrimidine + 5'-Deoxyadenosine + L-Methionine + Formate + CO (R03472, EC 4.1.99.17). Catalysed by phosphomethylpyrimidine synthase: thiC (PU634_15350).
(7) 4-Amino-2-methyl-5-(phosphooxymethyl)pyrimidine => 4-Amino-5-hydroxymethyl-2-methylpyrimidine diphosphate. ATP + 4-Amino-2-methyl-5-(phosphooxymethyl)pyrimidine <=> ADP + 4-Amino-5-hydroxymethyl-2-methylpyrimidine diphosphate (R04509, EC 2.7.4.7). Catalysed by hydroxymethylpyrimidine/phosphomethylpyrimidine kinase: thiD (PU634_16150); hydroxymethylpyrimidine kinase / phosphomethylpyrimidine kinase / thiamine-phosphate diphosphorylase: thiE (PU634_15345).
(8) 4-Amino-5-hydroxymethyl-2-methylpyrimidine diphosphate + 2-(2-Carboxy-4-methylthiazol-5-yl)ethyl phosphate => Thiamin monophosphate. 4-Amino-5-hydroxymethyl-2-methylpyrimidine diphosphate + 2-(2-Carboxy-4-methylthiazol-5-yl)ethyl phosphate <=> Thiamin monophosphate + Diphosphate + CO2 (R10712, EC 2.5.1.3). Catalysed by thiamine-phosphate pyrophosphorylase: thiE (PU634_15300); hydroxymethylpyrimidine kinase / phosphomethylpyrimidine kinase / thiamine-phosphate diphosphorylase: thiE.
(9) Thiamin monophosphate => Thiamin diphosphate. ATP + Thiamin monophosphate <=> ADP + Thiamin diphosphate (R00617, EC 2.7.4.16). Catalysed by thiamine-monophosphate kinase: thiL (PU634_11720).

## Reaction sequence 2
(1) 5-(2-Hydroxyethyl)-4-methylthiazole => 4-Methyl-5-(2-phosphooxyethyl)thiazole. ATP + 5-(2-Hydroxyethyl)-4-methylthiazole <=> ADP + 4-Methyl-5-(2-phosphooxyethyl)thiazole (R04448, EC 2.7.1.50). Catalysed by hydroxyethylthiazole kinase: thiM (PU634_15305).
(2) New starting compound: 4-Amino-5-hydroxymethyl-2-methylpyrimidine => 4-Amino-2-methyl-5-(phosphooxymethyl)pyrimidine. ATP + 4-Amino-5-hydroxymethyl-2-methylpyrimidine <=> ADP + 4-Amino-2-methyl-5-(phosphooxymethyl)pyrimidine (R03471, EC 2.7.1.49). Catalysed by hydroxymethylpyrimidine/phosphomethylpyrimidine kinase: thiD; hydroxymethylpyrimidine kinase / phosphomethylpyrimidine kinase / thiamine-phosphate diphosphorylase: thiE.
(3) 4-Amino-2-methyl-5-(phosphooxymethyl)pyrimidine => 4-Amino-5-hydroxymethyl-2-methylpyrimidine diphosphate. Reaction R04509 (thiD, thiE), as in step 7 of reaction sequence 1.
(4) 4-Amino-5-hydroxymethyl-2-methylpyrimidine diphosphate + 4-Methyl-5-(2-phosphooxyethyl)thiazole => Thiamin monophosphate. 4-Amino-5-hydroxymethyl-2-methylpyrimidine diphosphate + 4-Methyl-5-(2-phosphooxyethyl)thiazole <=> Diphosphate + Thiamin monophosphate (R03223, EC 2.5.1.3). Catalysed by thiamine-phosphate pyrophosphorylase: thiE; hydroxymethylpyrimidine kinase / phosphomethylpyrimidine kinase / thiamine-phosphate diphosphorylase: thiE.

## Further reactions
* Thiamin monophosphate => Thiamine. Thiamin monophosphate + H2O <=> Thiamine + Orthophosphate (R02135, EC 3.1.3.100). Catalysed by ribosome biogenesis GTPase / thiamine phosphate phosphatase: rsgA (PU634_12540).
* Thiamin diphosphate => Thiamin monophosphate. Thiamin diphosphate + H2O <=> Thiamin monophosphate + Orthophosphate (R00615, EC 3.6.1.-). Catalysed by ribosome biogenesis GTPase / thiamine phosphate phosphatase: rsgA.
* Thiamin diphosphate => Thiamin triphosphate. Thiamin diphosphate + ADP <=> Thiamin triphosphate + AMP (R11319, EC 2.7.4.3). Catalysed by adenylate kinase: adk (PU634_08680).
* Thiamine => 4-Amino-5-hydroxymethyl-2-methylpyrimidine + 5-(2-Hydroxyethyl)-4-methylthiazole. Thiamine + H2O <=> 4-Amino-5-hydroxymethyl-2-methylpyrimidine + 5-(2-Hydroxyethyl)-4-methylthiazole + H+ (R02133, EC 3.5.99.2). Catalysed by thiaminase (transcriptional activator TenA): tenA (PU634_01775).
* 4-Amino-5-aminomethyl-2-methylpyrimidine => 4-Amino-5-hydroxymethyl-2-methylpyrimidine. 4-Amino-5-aminomethyl-2-methylpyrimidine + H2O <=> 4-Amino-5-hydroxymethyl-2-methylpyrimidine + Ammonia (R09993, EC 3.5.99.2). Catalysed by thiaminase (transcriptional activator TenA): tenA.
* D-Glyceraldehyde 3-phosphate + Pyruvate => 1-Deoxy-D-xylulose 5-phosphate. Pyruvate + D-Glyceraldehyde 3-phosphate <=> 1-Deoxy-D-xylulose 5-phosphate + CO2 (R05636, EC 2.2.1.7). Catalysed by 1-deoxy-D-xylulose-5-phosphate synthase: dxs (PU634_11675).
* [Enzyme]-cysteine + L-Cysteine => [Enzyme]-S-sulfanylcysteine. [Enzyme]-cysteine + L-Cysteine <=> [Enzyme]-S-sulfanylcysteine + L-Alanine (R07460, EC 2.8.1.7). Catalysed by cysteine desulfurase: PU634_11000.

Name of this pathway: Thiamine metabolism - Oceanimonas pelagia
KEGG pathway ope00730
Class: Metabolism > Metabolism of cofactors and vitamins

## Modules complete in this genome
* Thiamine biosynthesis, prokaryotes, AIR (+ DXP/tyrosine) => TMP/TPP (M00127)
* Thiamine salvage pathway, HMP/HET => TMP (M00899)
